Sulfur metabolism in Arthrobacter globiformis NBRC 12137
Subsystem of EMBL GEMs Arthrobacter globiformis NBRC 12137, a genome-scale metabolic model of Arthrobacter globiformis NBRC 12137. It holds 5 reactions and 4 genes.
The model file names no subsystems; reactions are grouped by the subsystem or pathway that their identifiers have in BiGG, VMH, KEGG or MetaCyc, so a group may be only a fragment of its pathway.

1. FMNH2 dependent monooxygenase
   Reduced FMN + O2 + Taurine -> Aminoacetaldehyde + FMN + H+ + H2O + Sulfite  (cytosol)
   Genes: ARGLB_RS10465 [WP_003802014_1]

2. Aminoacetaldehyde oxidation
   Aminoacetaldehyde + H2O + NAD+ -> Glycine + 2 H+ + NADH  (cytosol)
   Genes: exaC [WP_003804228_1]

3. MSHAMID
   H2O + Bimane conjugated mycothiol (mtb) -> 1D-myo-inositol 2-deoxy-D-glucopyranoside + Acetyl-cystine-bimane  (cytosol)
   Genes: mca [WP_003798020_1]

4. Mycothiol synthase
   Acetyl-CoA + Cys-1D-myo-inositol 2-deoxy-D-glucopyranoside -> CoA + Mycothiol (reduced)  (cytosol)
   Genes: mshD [WP_003803883_1]

5. PAPSSH, EC 3.6.2.2
   H2O + 3'-Phosphoadenylyl sulfate -> 2 H+ + Adenosine 3',5'-bisphosphate + Sulfate  (cytosol)